Organism: Trifolium pratense
Source: MapMan bin assignment (PLAZA 5.0)

Genes assigned to this bin (4):
TPR.G33758 TPR.G38400 TPR.G5214 TPR.G6612

MapMan bin: Nutrient uptake > metal homeostasis > iron > iron storage > non-haem ferritin
Identifier: 25.4.2.4.1
Parent bin: Nutrient uptake > metal homeostasis > iron > iron storage
